Glycolysis in Alteribacillus iranensis

Class: Carbohydrate degradation. Proteins placed by automatic annotation (unreviewed entries).

Sub-pathway: D-glyceraldehyde 3-phosphate and glycerone phosphate from D-glucose
Step 2 of 4: glucose-6-phosphate isomerase (EC 5.3.1.9). Genes: pgi (SAMN05192532_106185, A0A1I2EPT5)
  alpha-D-glucose 6-phosphate = beta-D-fructose 6-phosphate [RHEA:11816]
Step 3 of 4: 6-phosphofructokinase (EC 2.7.1.11). Genes: pfkA (SAMN05192532_10333, A0A1I2CJI5)
  beta-D-fructose 6-phosphate + ATP = beta-D-fructose 1,6-bisphosphate + ADP + H(+) [RHEA:16109]
Step 4 of 4: fructose-bisphosphate aldolase (EC 4.1.2.13). Genes: fda (SAMN05192532_11222, A0A1I2FJ60)
  beta-D-fructose 1,6-bisphosphate = D-glyceraldehyde 3-phosphate + dihydroxyacetone phosphate [RHEA:14729]

Sub-pathway: D-glyceraldehyde 3-phosphate from glycerone phosphate
Step 1 of 1: triose-phosphate isomerase (EC 5.3.1.1). Genes: tpiA (SAMN05192532_106103, A0A1I2ELA1)
  D-glyceraldehyde 3-phosphate = dihydroxyacetone phosphate [RHEA:18585]

Sub-pathway: pyruvate from D-glyceraldehyde 3-phosphate
Step 2 of 5: phosphoglycerate kinase (EC 2.7.2.3). Genes: pgk (SAMN05192532_106102, A0A1I2EN31)
  (2R)-3-phosphoglycerate + ATP = (2R)-3-phospho-glyceroyl phosphate + ADP [RHEA:14801]
Step 3 of 5: phosphoglycerate mutase (2,3-diphosphoglycerate-dependent) (EC 5.4.2.11); phosphoglycerate mutase (2,3-diphosphoglycerate-independent) (EC 5.4.2.12). Genes: gpmI (SAMN05192532_106104, A0A1I2EMG9)
  (2R)-2-phosphoglycerate = (2R)-3-phosphoglycerate [RHEA:15901]
Step 4 of 5: phosphopyruvate hydratase (EC 4.2.1.11). Genes: eno (SAMN05192532_106105, A0A1I2ELG1)
  (2R)-2-phosphoglycerate = phosphoenolpyruvate + H2O [RHEA:10164]
Step 5 of 5: pyruvate kinase (EC 2.7.1.40). Genes: SAMN05192532_10334 (A0A1I2CJV2)
  pyruvate + ATP = phosphoenolpyruvate + ADP + H(+) [RHEA:18157]
